Oxidative phosphorylation in Leucobacter massiliensis

Class: Energy metabolism. Proteins placed by automatic annotation (unreviewed entries).

Member: cytochrome-c oxidase (EC 7.1.1.9). Genes: B4915_10705 (A0A2S9QNZ3), B4915_02660 (A0A2S9QQY2)
  4 Fe(II)-[cytochrome c] + O2 + 8 H(+)(in) = 4 Fe(III)-[cytochrome c] + 2 H2O + 4 H(+)(out) [RHEA:11436]
